CDP-diacylglycerol biosynthesis in Streptomyces mesophilus

Class: Phospholipid metabolism. Proteins placed by automatic annotation (unreviewed entries).

Sub-pathway: CDP-diacylglycerol from sn-glycerol 3-phosphate
Step 3 of 3: phosphatidate cytidylyltransferase (EC 2.7.7.41). Genes: G6045_28565 (A0A6G4XQ67)
  a 1,2-diacyl-sn-glycero-3-phosphate + CTP + H(+) = a CDP-1,2-diacyl-sn-glycerol + diphosphate [RHEA:16229]
